2-deoxy-D-ribose 1-phosphate degradation in Selenihalanaerobacter shriftii

Class: Carbohydrate degradation. Proteins placed by automatic annotation (unreviewed entries).

Sub-pathway: D-glyceraldehyde 3-phosphate and acetaldehyde from 2-deoxy-alpha-D-ribose 1-phosphate
Step 2 of 2: deoxyribose-phosphate aldolase (EC 4.1.2.4). Genes: deoC (SAMN02745118_01063, A0A1T4LAV9), deoC (SAMN02745118_02342, A0A1T4PX94)
  2-deoxy-D-ribose 5-phosphate = D-glyceraldehyde 3-phosphate + acetaldehyde [RHEA:12821]
